# RNA biosynthesis > organelle machinery > RNA polymerase activities > plastid-encoded RNA polymerase (PEP) complex > regulatory co-factor components > FSD2-interacting component PRDA1

Organism: Hordeum vulgare
Source: MapMan bin assignment (PLAZA 5.0)

Genes assigned to this bin (1):
- Horvu_MOREX_5H01G102400

Identifier: 15.6.1.2.3.10
Parent bin: RNA biosynthesis > organelle machinery > RNA polymerase activities > plastid-encoded RNA polymerase (PEP) complex > regulatory co-factor components
